Carbon fixation in photosynthetic organisms - Zygosaccharomyces rouxii
KEGG pathway zro00710
Organism: Zygosaccharomyces rouxii (Eukaryotes > Fungi > Ascomycetes > Saccharomycetes)
The steps and any description are KEGG's general ones. This genome's genes are matched to them by orthology.
Class: Metabolism > Energy metabolism

## Reductive pentose phosphate cycle (Calvin cycle) (module M00165, partly present)
Step 1: CO2 + D-Ribulose 1,5-bisphosphate => 3-Phospho-D-glycerate. Reaction R00024. No gene is listed for this step.
Step 2: 3-Phospho-D-glycerate => 3-Phospho-D-glyceroyl phosphate. ATP + 3-Phospho-D-glycerate <=> ADP + 3-Phospho-D-glyceroyl phosphate (R01512, EC 2.7.2.3). Catalysed by phosphoglycerate kinase: ZYRO0E04070g.
Step 3: 3-Phospho-D-glyceroyl phosphate => D-Glyceraldehyde 3-phosphate. D-Glyceraldehyde 3-phosphate + Orthophosphate + NAD+ <=> 3-Phospho-D-glyceroyl phosphate + NADH + H+ (R01061, EC 1.2.1.12). Catalysed by glyceraldehyde 3-phosphate dehydrogenase (phosphorylating): ZYRO0G12012g.
Step 4: D-Glyceraldehyde 3-phosphate <=> Glycerone phosphate (R01015, EC 5.3.1.1). Catalysed by triosephosphate isomerase (TIM): ZYRO0G12408g.
Step 5: D-Glyceraldehyde 3-phosphate + Glycerone phosphate => D-Fructose 1,6-bisphosphate. D-Fructose 1,6-bisphosphate <=> Glycerone phosphate + D-Glyceraldehyde 3-phosphate (R01068, EC 4.1.2.13). Catalysed by fructose-bisphosphate aldolase, class II: ZYRO0E06556g.
Step 6: D-Fructose 1,6-bisphosphate => D-Fructose 6-phosphate. D-Fructose 1,6-bisphosphate + H2O <=> D-Fructose 6-phosphate + Orthophosphate (R00762, EC 3.1.3.11). Catalysed by fructose-1,6-bisphosphatase I: ZYRO0B07304g.
Step 7: D-Fructose 6-phosphate + D-Glyceraldehyde 3-phosphate <=> D-Erythrose 4-phosphate + D-Xylulose 5-phosphate (R01067, EC 2.2.1.1). Catalysed by transketolase: ZYRO0C16632g.
Step 8: D-Erythrose 4-phosphate + Glycerone phosphate => Sedoheptulose 1,7-bisphosphate. Sedoheptulose 1,7-bisphosphate <=> Glycerone phosphate + D-Erythrose 4-phosphate (R01829, EC 4.1.2.13). Catalysed by fructose-bisphosphate aldolase, class II: ZYRO0E06556g.
Step 9: From the product of step 7: D-Erythrose 4-phosphate + D-Fructose 6-phosphate => Sedoheptulose 7-phosphate + D-Glyceraldehyde 3-phosphate. Sedoheptulose 7-phosphate + D-Glyceraldehyde 3-phosphate <=> D-Erythrose 4-phosphate + D-Fructose 6-phosphate (R08575, EC 2.2.1.2). Catalysed by transaldolase: ZYRO0A12914g.
Step 10: From the product of step 8: Sedoheptulose 1,7-bisphosphate => Sedoheptulose 7-phosphate. Reaction R01845. No gene is listed for this step.
Step 11: Sedoheptulose 7-phosphate + D-Glyceraldehyde 3-phosphate <=> D-Ribose 5-phosphate + D-Xylulose 5-phosphate (R01641, EC 2.2.1.1). Catalysed by transketolase: ZYRO0C16632g.
Step 12: D-Ribose 5-phosphate <=> D-Ribulose 5-phosphate (R01056, EC 5.3.1.6). Catalysed by ribose 5-phosphate isomerase A: ZYRO0E02068g.
Step 13: From the product of step 11: D-Xylulose 5-phosphate => D-Ribulose 5-phosphate. D-Ribulose 5-phosphate <=> D-Xylulose 5-phosphate (R01529, EC 5.1.3.1). Catalysed by ribulose-phosphate 3-epimerase: ZYRO0D03520g.
Step 14: D-Ribulose 5-phosphate => D-Ribulose 1,5-bisphosphate. Reaction R01523. No gene is listed for this step.

## C4-dicarboxylic acid cycle, phosphoenolpyruvate carboxykinase type (module M00170, partly present)
Step 1: Phosphoenolpyruvate => Oxaloacetate. Reaction R00345. No gene is listed for this step.
Step 2: Oxaloacetate <=> L-Aspartate. L-Aspartate + 2-Oxoglutarate <=> Oxaloacetate + L-Glutamate (R00355, EC 2.6.1.1). Catalysed by aspartate aminotransferase, cytoplasmic: ZYRO0B09350g; aspartate aminotransferase, mitochondrial: ZYRO0G03278g.
Step 3: L-Aspartate <=> Oxaloacetate. Reaction R00355 (ZYRO0B09350g, ZYRO0G03278g), as in step 2 of module M00170.
Step 4: Oxaloacetate => Phosphoenolpyruvate. ATP + Oxaloacetate <=> ADP + Phosphoenolpyruvate + CO2 (R00341, EC 4.1.1.49). Catalysed by phosphoenolpyruvate carboxykinase (ATP): ZYRO0B16456g.

## Further reactions
- Oxaloacetate => (S)-Malate. (S)-Malate + NAD+ <=> Oxaloacetate + NADH + H+ (R00342, EC 1.1.1.37). Catalysed by malate dehydrogenase: ZYRO0A08470g, ZYRO0C02684g, ZYRO0E00880g.
- Pyruvate <=> L-Alanine. L-Alanine + 2-Oxoglutarate <=> Pyruvate + L-Glutamate (R00258, EC 2.6.1.2). Catalysed by alanine transaminase: ZYRO0C01628g.

## Compounds on the reference map, across all species
H2O; CO2; Pyruvate; Oxaloacetate; L-Alanine; L-Aspartate; Phosphoenolpyruvate; D-Fructose 6-phosphate; Glycerone phosphate; D-Ribose 5-phosphate; D-Glyceraldehyde 3-phosphate; (S)-Malate; 3-Phospho-D-glycerate; D-Ribulose 5-phosphate; D-Xylulose 5-phosphate; 3-Phospho-D-glyceroyl phosphate; D-Erythrose 4-phosphate; D-Fructose 1,6-bisphosphate; Sedoheptulose 1,7-bisphosphate; D-Ribulose 1,5-bisphosphate; Sedoheptulose 7-phosphate

## Related pathways
- Glycolysis / Gluconeogenesis; Phenylalanine, tyrosine and tryptophan biosynthesis; Glyoxylate and dicarboxylate metabolism
